Proline degradation in Opitutae bacterium ISCC 51

Genome GCA_014529665.2 (Verrucomicrobiota); 1 of 2 orthologous groups present.

- AdhE, Succinate-semialdehyde dehydrogenase (COG1012; EC 1.2.1.16): F7C95_00490 (QXD24421.1, 471 aa), F7C95_00660 (QXD24452.1, 139 aa), F7C95_00665 (QXD24453.1, 281 aa), F7C95_03830 (QXD25039.1, 480 aa), F7C95_04750 (QXD25213.1, 517 aa), F7C95_06110 (QXD25466.1, 498 aa), F7C95_07455 (QXD25715.1, 478 aa), F7C95_11835 (QXD22637.1, 474 aa), F7C95_12280 (QXD22719.1, 525 aa), F7C95_20870 (QXD24321.1, 500 aa), F7C95_20875 (QXD24322.1, 289 aa)
Not found in this genome: PutA (COG0506)
